Organism: Mus musculus (translated from human by orthology)

Regulation collected from pathway and interaction resources:
1. Vcp (Transitional endoplasmic reticulum ATPase) activates [this gene product] [ELM, HINT, HPRD, SIGNOR, SPIKE; PMID 27714797, 16186510, 16289116, 16901789, 22119785, 37831771, 15215856, 17145710]
2. Selenos (Selenoprotein S) activates [this gene product] [HINT, SIGNOR; PMID 15215856, 16186510, 22119785]
3. Sod1 (Superoxide dismutase [Cu-Zn]) inhibits [this gene product] [KEGG, SIGNOR; PMID 18519638]
4. Signalling regulators without a cited paper, each inhibits [this gene product]: Igfals [KEGG]
5. E2f4 (Transcription factor E2F4) regulates transcription of [this gene product] [HTRIdb; PMID 17531812]
6. Foxp3 (Forkhead box protein P3) regulates transcription of [this gene product] [HTRIdb; PMID 20554955]
7. Binding partners, no direction known: Cftr [BioGRID, HINT, HPRD, IntAct, SPIKE; PMID 34686332, 16901789, 26618866, 17145710]; H2-D1 [BioGRID, HPRD; PMID 15215855, 21245296]; H2-D1 [BioGRID, HPRD; PMID 15215855, 21245296]; H2-D1 [BioGRID, HPRD; PMID 15215855, 21245296]; H2-D1 [BioGRID, HPRD; PMID 15215855, 21245296]; H2-D1 [BioGRID, HPRD; PMID 15215855, 21245296]; H2-Q10 [BioGRID, HPRD; PMID 15215855, 21245296]; H2-Q7 [BioGRID, HPRD; PMID 15215855, 21245296]; H2-T5 [BioGRID, HPRD; PMID 15215855, 21245296]

Target: Derl1
Identifier: Q99J56
Protein name: Derlin-1